MapMan bin: Protein biosynthesis > mRNA quality control > NGD No-Go Decay > Ribosome-associated Quality Control (RQC) complex > E3 ubiquitin ligase component LTN1
Species: Phyllostachys edulis
Database: MapMan bin assignment (PLAZA 5.0)
Identifier: 17.3.3.2.1
Parent bin: Protein biosynthesis > mRNA quality control > NGD No-Go Decay > Ribosome-associated Quality Control (RQC) complex

Genes assigned to this bin (2):
- PH02Gene28423
- PH02Gene38659
